Bacterial secretion system - Limnospira indica
KEGG pathway lix03070
Organism: Limnospira indica (Prokaryotes > Bacteria > Cyanobacteriota > Limnospira)
Genes are placed on KEGG's reference pathway by orthology. The organism may not use every step.
Only part of this genome's gene assignments is listed here.
Class: Environmental Information Processing > Membrane transport

[Genes]
  secA (H2674_18800): preprotein translocase subunit SecA [K03070; EC 7.4.2.8]
  secE (H2674_26505): preprotein translocase subunit SecE [K03073]
  secF (H2674_01850): preprotein translocase subunit SecF [K03074]
  secG (H2674_03775): preprotein translocase subunit SecG [K03075]
  secY (H2674_04695): preprotein translocase subunit SecY [K03076]
  ffh (H2674_06345): signal recognition particle subunit SRP54 [K03106; EC 3.6.5.4]
  ftsY (H2674_13485): fused signal recognition particle receptor [K03110]
  tatC (H2674_23830): sec-independent protein translocase protein TatC [K03118]
  yidC (H2674_01325): YidC/Oxa1 family membrane protein insertase [K03217]
